D-myo-inositol (1,4,5)-trisphosphate biosynthesis

Organism: Camellia sinensis
Source: TeaCyc enzyme list, placed on PMN pathways by enzyme name (computationally predicted pathway/genome database)

Reaction steps:
1. a CDP-diacylglycerol + myo-inositol => a 1-phosphatidyl-1D-myo-inositol + CMP + H+ (EC 2.7.8.11; 2.7.8.11-RXN)
   enzyme: phosphatidylinositol synthase, encoded by CSS0002177, CSS0048612
2. a 1-phosphatidyl-1D-myo-inositol + ATP => a 1-phosphatidyl-1D-myo-inositol 4-phosphate + ADP + H+ (EC 2.7.1.67; 1-PHOSPHATIDYLINOSITOL-KINASE-RXN)
   enzyme: phosphatidylinositol 4-kinase, encoded by CSS0019587, CSS0020269, CSS0020499, CSS0001291, CSS0001432, CSS0004400, CSS0026532, CSS0027140, CSS0008640, CSS0008777, CSS0011543, CSS0013881, CSS0034967, CSS0048421, CSS0036800, CSS0049592, CSS0049689, CSS0050524, CSS0037982, CSS0039819, CSS0039947, CSS0019396
3. a 1-phosphatidyl-1D-myo-inositol 4-phosphate + ATP => a 1-phosphatidyl-1D-myo-inositol 4,5-bisphosphate + ADP + H+ (EC 2.7.1.68; 2.7.1.68-RXN)
   enzyme: phosphatidylinositol 4 phosphate 5 kinase, encoded by CSS0044160, CSS0044372, CSS0001621, CSS0003863, CSS0003929, CSS0005511, CSS0005930, CSS0028223, CSS0028370, CSS0028880, CSS0011134, CSS0030292, CSS0011267, CSS0031090, CSS0031529, CSS0033192, CSS0033282, CSS0013642, CSS0049669, CSS0050154, CSS0038983, CSS0018736
4. a 1-phosphatidyl-1D-myo-inositol 5-phosphate + ATP => a 1-phosphatidyl-1D-myo-inositol 4,5-bisphosphate + ADP + H+ (EC 2.7.1.149; 2.7.1.149-RXN)
   no enzyme is linked to this step in the database
5. a 1-phosphatidyl-1D-myo-inositol 4,5-bisphosphate + H2O => a 1,2-diacyl-sn-glycerol + D-myo-inositol (1,4,5)-trisphosphate + H+ (EC 3.1.4.11; 3.1.4.11-RXN)
   enzyme: 1-phosphatidylinositol-4,5-bisphosphate phosphodiesterase, encoded by CSS0041316, CSS0001325, CSS0001965, CSS0005278, CSS0029266, CSS0029486, CSS0029871, CSS0030524, CSS0031417, CSS0035280, CSS0035732, CSS0016976, CSS0039878
   follows step 3

Genes (59): CSS0002177, CSS0048612, CSS0019587, CSS0020269, CSS0020499, CSS0001291, CSS0001432, CSS0004400, CSS0026532, CSS0027140, CSS0008640, CSS0008777, CSS0011543, CSS0013881, CSS0034967, CSS0048421, CSS0036800, CSS0049592, CSS0049689, CSS0050524, CSS0037982, CSS0039819, CSS0039947, CSS0019396, CSS0044160, CSS0044372, CSS0001621, CSS0003863, CSS0003929, CSS0005511, CSS0005930, CSS0028223, CSS0028370, CSS0028880, CSS0011134, CSS0030292, CSS0011267, CSS0031090, CSS0031529, CSS0033192, CSS0033282, CSS0013642, CSS0049669, CSS0050154, CSS0038983, CSS0018736, CSS0041316, CSS0001325, CSS0001965, CSS0005278, CSS0029266, CSS0029486, CSS0029871, CSS0030524, CSS0031417, CSS0035280, CSS0035732, CSS0016976, CSS0039878

Identifier: PWY-6351
Synonyms: IP3 biosynthesis
Pathway class: Cyclitol Biosynthesis
Linked pathways: D-myo-inositol (1,4,5)-trisphosphate -> D-myo-inositol (1,3,4)-trisphosphate biosynthesis; myo-inositol -> myo-inositol biosynthesis
Evidence in the reference record: computational

Summary (from the reference record of this pathway):
General Background myo-Inositol-containing phospholipids play an important role in the control of cellular functions within eukaryotic cells, being part of the intracellular signal transductions pathways from various regulators, including hormones, neurotransmitters, growth factors, and serum [PMID 164246]. When these regulators interact with their receptors in cell membranes, they induce the hydrolysis of certain phosphoinositides to produce second messenger molecules. A particularly important reaction is the cleavage of 1-phosphatidyl-1D-myo-inositol 4,5-bisphosphate, which produces two important secondary messaengers. One of the cleavage products, D-myo-inositol (1,4,5)-trisphosphate, mobilizes Ca2+ ions from intracellular vesicular stores [PMID 6605482, 6146314] while the other product, 1,2-diacyl-sn-glycerol, activates protein kinase C [PMID 438153, 6232463], resulting in a variety of biochemical and pharmacological responses. The second messengers derived from inositol phospholipids are crucial for initiation of cellular activation, proliferation, differentiation and apoptosis. Variability in the sensitivity of individual receptors to D-myo-inositol (1,4,5)-trisphosphate is a key factor that determines whether transient fluxes of Ca2+ release are destined to remain a localized phenomenon, or instead are recruited to produce calcium waves that sweep across the cell. About This Pathway Phosphatidylinositol is synthesized from CDP-diacylglycerol and myo-inositol by phosphatidylinositol synthase. This compound can be phosphorylated by several kinases. In this pathway, it is converted by phosphatidylinositol 4-kinase enzymes to phosphatidylinositol 4-phosphate, which is phosphorylated again by phosphatidylinositol-4-phosphate 5-kinases to form phosphatidylinositol 4,5-bisphosphate. Even though it has been shown that phosphatidylinositol 4,5-bisphosphate is also synthesized from phosphatidylinositol 5-phosphate [PMID 9367159], it is generally accepted that the majority of the phosphatidylinositol 4,5-bisphosphate in mammalian cells comes from phosphatidylinositol 4-phosphate phosphorylation [PMID 12897244]. The last step in this pathway, which is the most important, is catalyzed by phospholipase C enzymes. These enzymes, acting in response to receptor activation, cleave phosphatidylinositol-4,5-bisphosphate to 1,2-diacylglycerol (DAG) and D-myo-inositol (1,4,5)-trisphosphate (IP3). This signal transduction pathway is common to all eukaryotes, and these enzymes are found from yeast to mammals [PMID 4301226]. However, while yeast only have one or two isoform for each enzyme, mammals have very many isoforms (not all of which are presented here) that are expressed in different tissues and under different circumstances. The presence of so many isoforms enables the transducton of multiple signals without interference in complex networks of signaling cascades that are not yet well understood [PMID 18341203]. For example, humans have at least four isoforms of phosphatidylinositol 4-kinase, four isoforms of phosphatidylinositol-4-phosphate 5-kinase, and eleven isoforms of phospholipase C enzymes that belong to at least six distinct classes [PMID 11395409, 12117804, 17895620].
